Organism: Pseudomonas mangiferae. Proteins placed by automatic annotation (unreviewed entries).

Sub-pathway: UDP-N-acetyl-alpha-D-glucosamine from N-acetyl-alpha-D-glucosamine 1-phosphate
Step 1 of 1: UDP-N-acetylglucosamine diphosphorylase (EC 2.7.7.23); glucosamine-1-phosphate N-acetyltransferase (EC 2.3.1.157). Genes: glmU (FM069_15370, A0A553GWA3)
  N-acetyl-alpha-D-glucosamine 1-phosphate + UTP + H(+) = UDP-N-acetyl-alpha-D-glucosamine + diphosphate [RHEA:13509]
  alpha-D-glucosamine 1-phosphate + acetyl-CoA = N-acetyl-alpha-D-glucosamine 1-phosphate + CoA + H(+) [RHEA:13725]

Pathway: UDP-N-acetyl-alpha-D-glucosamine biosynthesis (nucleotide-sugar biosynthesis) in Pseudomonas mangiferae.
